One subsystem of EMBL GEMs Lysinibacillus macroides DSM 54, a genome-scale metabolic model of Lysinibacillus macroides DSM 54: 11 reactions and 17 genes.
The model file names no subsystems; reactions are grouped by the subsystem or pathway that their identifiers have in BiGG, VMH, KEGG or MetaCyc, so a group may be only a fragment of its pathway.

- CoA + S Succinyldihydrolipoamide → Succinyl-CoA + Dihydrolipoamide in the cytosol. Oxoglutarate dehydrogenase (dihydrolipoamide S-succinyltransferase) (EC 2.3.1.61), encoded by WP_053994815.1.
- ATP + CoA + Succinate ⇌ ADP + Phosphate + Succinyl-CoA in the cytosol. Succinyl-CoA synthetase (ADP-forming) (EC 6.2.1.5), encoded by WP_053993908.1 and WP_053993909.1.
- Fumarate + H2O ⇌ L-Malate in the cytosol. Fumarase (EC 4.2.1.2), encoded by WP_053995522.1 or WP_053995821.1.
- L-Malate + NAD+ ⇌ H+ + NADH + Oxaloacetate in the cytosol. Malate dehydrogenase (EC 1.1.1.37), encoded by WP_053994655.1 or WP_053996449.1.
- Acetyl-CoA + H2O + Oxaloacetate → Citrate + CoA + H+ in the cytosol. Citrate synthase (EC 2.3.3.3), encoded by WP_053996451.1.
- Citrate ⇌ Isocitrate in the cytosol. Aconitase (EC 4.2.1.3), encoded by WP_053995674.1.
- Isocitrate + NADP+ ⇌ 2-Oxoglutarate + CO2 + NADPH in the cytosol. Isocitrate dehydrogenase (NADP) (EC 1.1.1.42), encoded by WP_053996450.1.
- 2-Oxoglutarate + CoA + NAD+ → CO2 + NADH + Succinyl-CoA in the cytosol. 2-Oxogluterate dehydrogenase (EC 2.3.1.61), encoded by WP_053993768.1 and WP_053994814.1 and WP_053994815.1.
- 2-Oxoglutarate + H+ → CO2 + Succinic semialdehyde in the cytosol. 2 oxoglutarate decarboxylase (EC 4.1.1.71), encoded by WP_053996680.1.
- L-Malate + Ubiquinone-8 → Oxaloacetate + Ubiquinol-8 in the cytosol. Malate dehydrogenase (ubiquinone 8 as acceptor), encoded by WP_053997144.1.
- FADH2 + Fumarate → FAD + Succinate in the cytosol. Succinate dehydrogenase (EC 1.3.5.1), encoded by WP_053996390.1 and WP_053996391.1 and WP_053996392.1.

Genes: WP_053995674.1, WP_053994815.1, WP_053993768.1, WP_053994814.1, WP_053996451.1, WP_053995522.1, WP_053995821.1, WP_053996450.1, WP_053994655.1, WP_053996449.1, WP_053997144.1, WP_053996680.1, WP_053996390.1, WP_053996391.1, WP_053996392.1, WP_053993908.1, WP_053993909.1

Subsystem: Citric Acid Cycle